Pathway: Carbon fixation pathways in prokaryotes - Prevotella sp. oral taxon 299
KEGG pathway pro00720
Organism: Prevotella sp. oral taxon 299 (Prokaryotes > Bacteria > Bacteroidota > Prevotella)
Projected from a reference pathway through KEGG orthologs, so not all of it need apply to this organism.
Class: Metabolism > Energy metabolism

Carbon fixation is an important pathway for autotrophs living in various environments. Plants and cyanobacteria fix CO2 as organic compounds using solar energy mainly by the reductive pentose phosphate cycle (also called Calvin cycle, Calvin-Benson cycle, or Calvin-Benson-Bassham cycle). There are, at least, five additional carbon fixation pathways known to exist in autotrophic bacteria and archaea, which differ in reducing compounds, energy source, and oxygen sensitivity of enzymes. (i) The reductive citric acid cycle (Arnon-Buchanan cycle) is found in microaerophiles and anaerobes, such as green sulfur bacteria. In one complete turn of this cycle, four molecules of CO2 are fixed by the enzymes that are sensitive to oxygen, resulting in the production of one molecule of oxaloacetate, which is itself an intermediate of the cycle. (ii) The reductive acetyl-CoA pathway (Wood-Ljungdahl pathway) is found in strictly anaerobic bacteria and archaea (Proteobacteria, Planctomycetes, Spirochaetes, and Euryarchaeota), some of which are methane-forming. A bifunctional enzyme, carbon monoxide dehydrogenase/acetyl-CoA synthase, catalyzes the reactions from CO2 to CO and from CO2 to a methyl group, and then to generate acetyl-CoA. (iii) The 3-hydroxypropionate bicycle is found in some green non-sulphur bacteria of the family Chloroflexaceae. In one complete turn of this bicycle, three molecules of bicarbonate are converted into one molecule of pyruvate. In addition, this bicycle provides the secondary benefit of useful intermediates for biosynthesis: acetyl-CoA, glyoxylate, and succinyl-CoA. (iv) The hydroxypropionate-hydroxybutyrate cycle is found in aerobic Crenarchaeota, Acidianus, Metallosphaera, and Sulfolobales. Some of the intermediates and the carboxylation reactions are the same as in the 3-hydroxypropionate bicycle. One complete turn of this cycle generates two molecules of acetyl-CoA, one of which is reutilized in the the cycle and the other is removed for cell material biosynthesis. (v) The dicarboxylate-hydroxybutyrate cycle was named after its intermediates: succinate (a kind of dicarboxylate) and hydroxybutyrate. This cycle has been found only in Ignicoccus hospitals, a strictly anaerobic hyperthermophilic archaea. Recent genome study suggests that this cycle may exist in Desulfurococcales (to which Ignicoccus belongs) and Thermoproteales (a taxon close to the origin of archaea). The first half of the cycle, from acetyl-CoA to succinate-CoA, corresponds to the reductive citric acid cycle and the latter half of the cycle, from succinate-CoA to two molecules of acetyl-CoA, corresponds to the hydroxypropionate-hydroxybutyrate cycle.

Phosphate acetyltransferase-acetate kinase pathway, acetyl-CoA => acetate (module M00579, complete in this genome):
(1) Acetyl-CoA <=> Acetyl phosphate. Acetyl-CoA + Orthophosphate <=> CoA + Acetyl phosphate (R00230, EC 2.3.1.8). Catalysed by phosphate acetyltransferase: HMPREF0669_01038.
(2) Acetyl phosphate <=> Acetate. ATP + Acetate <=> ADP + Acetyl phosphate (R00315, EC 2.7.2.1). Catalysed by acetate kinase: HMPREF0669_01037.

Reductive citrate cycle (Arnon-Buchanan cycle) (module M00173, partly present):
(1) Acetyl-CoA => Pyruvate. 2 Reduced ferredoxin + Acetyl-CoA + CO2 + 2 H+ <=> 2 Oxidized ferredoxin + Pyruvate + CoA (R01196, EC 1.2.7.1, 1.2.7.11). Catalysed by 2-oxoglutarate/2-oxoacid ferredoxin oxidoreductase subunit alpha: HMPREF0669_00570; 2-oxoglutarate/2-oxoacid ferredoxin oxidoreductase subunit beta: HMPREF0669_00569; pyruvate-ferredoxin/flavodoxin oxidoreductase: HMPREF0669_01286. Alternatively: Pyruvate + CoA + Oxidized flavodoxin <=> Acetyl-CoA + CO2 + Reduced flavodoxin (R10866, EC 1.2.8.1). Catalysed by pyruvate-ferredoxin/flavodoxin oxidoreductase: HMPREF0669_01286.
(2) Pyruvate => Phosphoenolpyruvate. ATP + Pyruvate + Orthophosphate <=> AMP + Phosphoenolpyruvate + Diphosphate (R00206, EC 2.7.9.1). Catalysed by pyruvate, orthophosphate dikinase: HMPREF0669_00467.
(3) Phosphoenolpyruvate => Oxaloacetate. Reaction R00345. No gene is listed for this step.
Alternative to steps 2-3: Pyruvate => Oxaloacetate. ATP + Pyruvate + HCO3- <=> ADP + Orthophosphate + Oxaloacetate (R00344, EC 6.4.1.1). Catalysed by pyruvate carboxylase subunit B: HMPREF0669_00139.
(4) Oxaloacetate => (S)-Malate. (S)-Malate + NAD+ <=> Oxaloacetate + NADH + H+ (R00342, EC 1.1.1.37). Catalysed by malate dehydrogenase: HMPREF0669_01467.
(5) (S)-Malate <=> Fumarate. (S)-Malate <=> Fumarate + H2O (R01082, EC 4.2.1.2). Catalysed by fumarate hydratase, class I: HMPREF0669_00657.
(6) Fumarate <=> Succinate. Quinone + Succinate <=> Hydroquinone + Fumarate (R02164, EC 1.3.5.1). Catalysed by succinate dehydrogenase flavoprotein subunit: HMPREF0669_00938; succinate dehydrogenase iron-sulfur subunit: HMPREF0669_00939; succinate dehydrogenase cytochrome b subunit: HMPREF0669_00937.
(7) Succinate => Succinyl-CoA. Reaction R00405. No gene is listed for this step.
(8) Succinyl-CoA => 2-Oxoglutarate. 2 Reduced ferredoxin + Succinyl-CoA + CO2 + 2 H+ <=> 2 Oxidized ferredoxin + 2-Oxoglutarate + CoA (R01197, EC 1.2.7.11, 1.2.7.3). Catalysed by 2-oxoglutarate/2-oxoacid ferredoxin oxidoreductase subunit alpha: HMPREF0669_00570; 2-oxoglutarate/2-oxoacid ferredoxin oxidoreductase subunit beta: HMPREF0669_00569; 2-oxoglutarate ferredoxin oxidoreductase subunit delta: HMPREF0669_00571; 2-oxoglutarate ferredoxin oxidoreductase subunit gamma: HMPREF0669_00568.
(9) 2-Oxoglutarate => Isocitrate. Reaction R00267. No gene is listed for this step.
(10) Isocitrate => cis-Aconitate. Reaction R01900. No gene is listed for this step.
(11) cis-Aconitate => Citrate. Reaction R01325. No gene is listed for this step.
(12) Citrate => (3S)-Citryl-CoA. Reaction R01322. No gene is listed for this step.
(13) (3S)-Citryl-CoA => Oxaloacetate + Acetyl-CoA. Reaction R00354. No gene is listed for this step.

Further reactions:
10-Formyltetrahydrofolate => 5,10-Methenyltetrahydrofolate. 5,10-Methenyltetrahydrofolate + H2O <=> 10-Formyltetrahydrofolate + H+ (R01655, EC 3.5.4.9). Catalysed by methylenetetrahydrofolate dehydrogenase (NADP+) / methenyltetrahydrofolate cyclohydrolase: HMPREF0669_00573.
5,10-Methenyltetrahydrofolate => 5,10-Methylenetetrahydrofolate. 5,10-Methylenetetrahydrofolate + NADP+ <=> 5,10-Methenyltetrahydrofolate + NADPH (R01220, EC 1.5.1.5). Catalysed by methylenetetrahydrofolate dehydrogenase (NADP+) / methenyltetrahydrofolate cyclohydrolase: HMPREF0669_00573.
Acetate => Acetyl-CoA. ATP + Acetate + CoA <=> AMP + Diphosphate + Acetyl-CoA (R00235, EC 6.2.1.1). Catalysed by acetyl-CoA synthetase: HMPREF0669_00675.

Modules complete in this genome:
Phosphate acetyltransferase-acetate kinase pathway, acetyl-CoA => acetate (M00579)
